EMBL GEMs Clostridium magnum DSM 2767: Transport, Outer Membrane Porin
Organism: Clostridium magnum DSM 2767
61 reactions and 2 genes.
The model file names no subsystems; reactions are grouped by the subsystem or pathway that their identifiers have in BiGG, VMH, KEGG or MetaCyc, so a group may be only a fragment of its pathway.

reaction | equation | compartment | EC | gene rule | PMID
3PEPTtex: LalaDgluMdap (tripeptide) transport via diffusion (extracellular to periplasm) | L-alanine-D-glutamate-meso-2,6-diaminoheptanedioate [extracellular space] ⇌ L-alanine-D-glutamate-meso-2,6-diaminoheptanedioate [periplasm] | several | - | - | -
4PEPTtex: LalaDgluMdapDala (pentapeptide) transport via diffusion (extracellular to periplasm) | L-alanine-D-glutamate-meso-2,6-diaminoheptanedioate-D-alanine [extracellular space] ⇌ L-alanine-D-glutamate-meso-2,6-diaminoheptanedioate-D-alanine [periplasm] | several | - | - | -
5DGLCNtex: 5-Dehydro-D-gluconate transport via diffusion (extracellular to periplasm) | 5-Dehydro-D-gluconate [extracellular space] ⇌ 5-Dehydro-D-gluconate [periplasm] | several | - | - | -
ACtex: Acetate transport via diffusion (extracellular to periplasm) | Acetate [extracellular space] ⇌ Acetate [periplasm] | several | - | WP_066627183.1 | -
ADEtex: Adenine transport via diffusion (extracellular to periplasm) | Adenine [extracellular space] ⇌ Adenine [periplasm] | several | - | - | -
ANHGMtex: GlcNAc-anhMurNAc transport via diffusion (extracellular to periplasm) | N-Acetyl-D-glucosamine(anhydrous)N-Acetylmuramic acid [extracellular space] ⇌ N-Acetyl-D-glucosamine(anhydrous)N-Acetylmuramic acid [periplasm] | several | - | - | -
ASO3tex: Arsenite transport via diffusion (extracellular to periplasm) | Arsenite [extracellular space] ⇌ Arsenite [periplasm] | several | - | - | -
BUTtex: Butyrate transport via diffusion (extracellular to periplasm) | Butyrate (n-C4:0) [extracellular space] ⇌ Butyrate (n-C4:0) [periplasm] | several | - | WP_066627183.1 | -
CA2tex: Calcium (Ca+2) transport via diffusion (extracellular to periplasm) | Calcium [extracellular space] ⇌ Calcium [periplasm] | several | 3.6.3.8 | WP_066627183.1 | -
CD2tex: Cadmium (Cd+2) transport via diffusion (extracellular to periplasm) | Cadmium [extracellular space] ⇌ Cadmium [periplasm] | several | - | WP_066627183.1 | -
CGLYtex: L-Cysteinylglycine transport via diffusion (extracellular to periplasm) | Cys-Gly [extracellular space] ⇌ Cys-Gly [periplasm] | several | - | - | -
CITtex: Citrate transport via diffusion (extracellular to periplasm) | Citrate [extracellular space] ⇌ Citrate [periplasm] | several | - | - | -
CLtex: Chloride (Cl-1) transport via diffusion (extracellular to periplasm) | Chloride [extracellular space] ⇌ Chloride [periplasm] | several | - | WP_066627183.1 | -
CO2tex: CO2 transport via diffusion (extracellular to periplasm) | CO2 [extracellular space] ⇌ CO2 [periplasm] | several | - | WP_066627183.1 | -
COBALT2tex: Cobalt (Co+2) transport via diffusion (extracellular to periplasm) | Co2+ [extracellular space] ⇌ Co2+ [periplasm] | several | - | WP_066627183.1 | -
CU2tex: Copper (Cu+2) transport via diffusion (extracellular to periplasm) | Cu2+ [extracellular space] ⇌ Cu2+ [periplasm] | several | - | WP_066627183.1 | -
CUtex: Copper (Cu+1) transport via diffusion (extracellular to periplasm) | Cu+ [extracellular space] ⇌ Cu+ [periplasm] | several | - | WP_066627183.1 | -
DALAtex: D-Alanine transport via diffusion (extracellular to periplasm) | D-Alanine [extracellular space] ⇌ D-Alanine [periplasm] | several | - | - | -
ETOHtex: Ethanol transport via diffusion (extracellular to periplasm) | Ethanol [extracellular space] ⇌ Ethanol [periplasm] | several | - | WP_066627183.1 | -
FE2tex: Iron (II) transport via diffusion (extracellular to periplasm) | Fe2+ [extracellular space] ⇌ Fe2+ [periplasm] | several | - | WP_066627183.1 | -
FE3tex: Iron (III) transport via diffusion (extracellular to periplasm) | Fe3+ [extracellular space] ⇌ Fe3+ [periplasm] | several | - | WP_066627183.1 | -
FORtex: Formate transport via diffusion (extracellular to periplasm) | Formate [extracellular space] ⇌ Formate [periplasm] | several | - | WP_066627183.1 | -
FRUtex: D-fructose transport via diffusion (extracellular to periplasm) | D-Fructose [extracellular space] ⇌ D-Fructose [periplasm] | several | - | - | -
GALCTNtex: D-galactonate transport via diffusion (extracellular to periplasm) | D-Galactonate [extracellular space] ⇌ D-Galactonate [periplasm] | several | - | - | -
GLCtex: Glucose transport via diffusion (extracellular to periplasm) | D-Glucose [extracellular space] ⇌ D-Glucose [periplasm] | several | - | - | -
GLCURtex: D-glucuronat transport via diffusion (extracellular to periplasm) | D-Glucuronate [extracellular space] ⇌ D-Glucuronate [periplasm] | several | - | WP_066627183.1 | -
GLYCtex: Glycerol transport via diffusion (extracellular to periplasm) | Glycerol [extracellular space] ⇌ Glycerol [periplasm] | several | - | WP_066627183.1 | -
H2Otex: H2O transport via diffusion (extracellular to periplasm) | H2O [extracellular space] ⇌ H2O [periplasm] | several | - | WP_066627183.1 or WP_066630851.1 (can also be spontaneous) | -
H2tex: Hydrogen transport via diffusion (extracellular to periplasm) | H2 [extracellular space] ⇌ H2 [periplasm] | several | - | WP_066627183.1 | -
Htex: Proton transport via diffusion (extracellular to periplasm) | H+ [extracellular space] ⇌ H+ [periplasm] | several | - | WP_066627183.1 | -
HXAtex: Hexanoate transport via diffusion (extracellular to periplasm) | Hexanoate (n-C6:0) [extracellular space] ⇌ Hexanoate (n-C6:0) [periplasm] | several | - | - | -
HYXNtex: Hypoxanthine transport via diffusion (extracellular to periplasm) | Hypoxanthine [extracellular space] ⇌ Hypoxanthine [periplasm] | several | - | WP_066627183.1 | -
ICITtex: Citrate transport via diffusion extracellular to periplasm | Isocitrate [extracellular space] ⇌ Isocitrate [periplasm] | several | - | - | -
IDONtex: L-idonate transport via diffusion (extracellular to periplasm) | L-Idonate [extracellular space] ⇌ L-Idonate [periplasm] | several | - | - | -
ILEtex: L-isoleucine transport via diffusion (extracellular to periplasm) | L-Isoleucine [extracellular space] ⇌ L-Isoleucine [periplasm] | several | - | WP_066627183.1 | -
Ktex: Potassium transport via diffusion (extracellular to periplasm) | Potassium [extracellular space] ⇌ Potassium [periplasm] | several | - | WP_066627183.1 | -
LEUtex: L-leucine transport via diffusion (extracellular to periplasm) | L-Leucine [extracellular space] ⇌ L-Leucine [periplasm] | several | - | WP_066627183.1 | -
LYStex: L-lysine transport via diffusion (extracellular to periplasm) | L-Lysine [extracellular space] ⇌ L-Lysine [periplasm] | several | - | WP_066627183.1 | -
MEOHtex: Methanol transport via diffusion (extracellular to periplasm) | Methanol [extracellular space] ⇌ Methanol [periplasm] | several | - | WP_066627183.1 | -
MG2tex: Magnesium (Mg+2) transport via diffusion (extracellular to periplasm) | Magnesium [extracellular space] ⇌ Magnesium [periplasm] | several | - | WP_066627183.1 | -
MNtex: Manganese (Mn+2) transport via diffusion (extracellular to periplasm) | Mn2+ [extracellular space] ⇌ Mn2+ [periplasm] | several | - | WP_066627183.1 | -
NAtex: Sodium transport via diffusion (extracellular to periplasm) | Sodium [extracellular space] ⇌ Sodium [periplasm] | several | - | WP_066627183.1 | -
NH4tex: Ammonia transport via diffusion (extracellular to periplasm) | Ammonium [extracellular space] ⇌ Ammonium [periplasm] | several | - | WP_066627183.1 (can also be spontaneous) | -
NI2tex: Nickel transport via diffusion (extracellular to periplasm) | Nickel [extracellular space] ⇌ Nickel [periplasm] | several | - | WP_066627183.1 | -
NO2tex: Nitrite transport via diffusion (extracellular to periplasm) | Nitrite [extracellular space] ⇌ Nitrite [periplasm] | several | - | WP_066627183.1 | -
NO3tex: Nitrate transport via diffusion (extracellular to periplasm) | Nitrate [extracellular space] ⇌ Nitrate [periplasm] | several | - | WP_066627183.1 | -
PItex: Phosphate transport via diffusion (extracellular to periplasm) | Phosphate [extracellular space] ⇌ Phosphate [periplasm] | several | - | WP_066627183.1 | -
PPAtex: Propionate transport via diffusion | Propionate (n-C3:0) [extracellular space] ⇌ Propionate (n-C3:0) [periplasm] | several | - | WP_066627183.1 | -
PROGLYtex: L-Prolinylglycine transport via diffusion (extracellular to periplasm) | L-Prolinylglycine [extracellular space] ⇌ L-Prolinylglycine [periplasm] | several | - | - | -
PSCLYStex: Psicoselysine transporter via diffusion (extracellular) | Psicoselysine [extracellular space] ⇌ Psicoselysine [periplasm] | several | - | - | -
PTRCtex: Putrescine transport via diffusion (extracellular to periplasm) | Putrescine [extracellular space] ⇌ Putrescine [periplasm] | several | - | - | -
PYRtex: Pyruvate transport via diffusion (extracellular to periplasm) | Pyruvate [extracellular space] ⇌ Pyruvate [periplasm] | several | - | WP_066627183.1 | -
RIBtex: Ribose transport via diffusion (extracellular to periplasm) | D-Ribose [extracellular space] ⇌ D-Ribose [periplasm] | several | - | - | -
SERtex: L-serine transport via diffusion (extracellular to periplasm) | L-Serine [extracellular space] ⇌ L-Serine [periplasm] | several | - | - | -
SO4tex: Sulfate transport via diffusion (extracellular to periplasm) | Sulfate [extracellular space] ⇌ Sulfate [periplasm] | several | - | WP_066627183.1 | -
SUCRtex: Sucrose transport transport via diffusion (extracellular to periplasm) | Sucrose [extracellular space] ⇌ Sucrose [periplasm] | several | - | - | -
THRtex: L-threonine transport via diffusion (extracellular to periplasm) | L-Threonine [extracellular space] ⇌ L-Threonine [periplasm] | several | - | - | -
VALtex: L-valine transport via diffusion (extracellular to periplasm) | L-Valine [extracellular space] ⇌ L-Valine [periplasm] | several | - | WP_066627183.1 | -
XYLtex: D-xylose transport via diffusion (extracellular to periplasm) | D-Xylose [extracellular space] ⇌ D-Xylose [periplasm] | several | - | - | -
XYLUtex: L-xylulose transport via diffusion (extracellular to periplasm) | L-Xylulose [extracellular space] ⇌ L-Xylulose [periplasm] | several | - | - | -
Zn2tex: Zinc (Zn+2) transport via diffusion (extracellular to periplasm) | Zinc [extracellular space] ⇌ Zinc [periplasm] | several | - | WP_066627183.1 | -

Genes: WP_066627183.1, WP_066630851.1